Redox Metabolism in Kribbia dieselivorans NBRC 106261
Subsystem of EMBL GEMs Kribbia dieselivorans NBRC 106261, a genome-scale metabolic model of Kribbia dieselivorans NBRC 106261. It holds 7 reactions and 12 genes.
The model file names no subsystems; reactions are grouped by the subsystem or pathway that their identifiers have in BiGG, VMH, KEGG or MetaCyc, so a group may be only a fragment of its pathway.

1. Aldehyde dehydrogenase  formaldehyde  NAD, EC 1.2.1.46
   Formaldehyde + H2O + Nicotinamide adenine dinucleotide -> Formate + 2 H+ + Nicotinamide adenine dinucleotide - reduced  (cytosol)
   Genes: WP_068396696.1 or WP_068397612.1 or WP_068398295.1 or WP_068399254.1 or WP_068401387.1

2. BMNMSHS
   Mycothiol (reduced) + Bimane -> 2 H+ + Bimane conjugated mycothiol (mtb)  (cytosol)

3. Cys-1D-myo-inositol 2-deoxy-D-glucopyranoside synthase
   ATP + L-Cysteine + 1D-myo-inositol 2-deoxy-D-glucopyranoside -> AMP + 2 H+ + Diphosphate + Cys-1D-myo-inositol 2-deoxy-D-glucopyranoside  (cytosol)
   Genes: WP_068397474.1

4. CYTBD2
   2 H+ [cytosol] + Menaquinol 8 [cytosol] + 0.5 O2 [cytosol] -> H2O [cytosol] + Menaquinone 8 [cytosol] + 2 H+ [extracellular space]
   Genes: WP_068400203.1 and WP_068400206.1 and WP_068400270.1 and WP_083542282.1

5. Formyl coa hydrolase, EC 3.1.2.10
   Formyl-CoA + H2O -> Coenzyme A + Formate + H+  (cytosol)
   Genes: WP_068396890.1

6. MYCTR
   Nicotinamide adenine dinucleotide phosphate + 2 Mycothiol (reduced) <-> H+ + Nicotinamide adenine dinucleotide phosphate - reduced + Mycothiol (oxidized - dimer)  (cytosol)
   Genes: WP_068402865.1

7. MYCTR2
   Oxidized glutathione + 2 Mycothiol (reduced) <-> 2 Reduced glutathione + Mycothiol (oxidized - dimer)  (cytosol)
   Genes: WP_068402865.1